# Pyrimidine metabolism - Robiginitalea biformata
KEGG pathway rbi00240
Organism: Robiginitalea biformata (Prokaryotes > Bacteria > Bacteroidota > Robiginitalea)
The steps and any description are KEGG's general ones. This genome's genes are matched to them by orthology.
Class: Metabolism > Nucleotide metabolism

[Pyrimidine ribonucleotide biosynthesis, UMP => UDP/UTP,CDP/CTP (module M00052, complete in this genome)]
1) UMP <=> UDP. ATP + UMP <=> ADP + UDP (R00158, EC 2.7.4.22). Catalysed by uridylate kinase: RB2501_03830.
2) UDP <=> UTP. ATP + UDP <=> ADP + UTP (R00156, EC 2.7.4.6). Catalysed by nucleoside-diphosphate kinase: RB2501_01705.
3) UTP => CTP. ATP + UTP + Ammonia <=> ADP + Orthophosphate + CTP (R00571, EC 6.3.4.2). Catalysed by CTP synthase: RB2501_12532. Alternatively: ATP + UTP + L-Glutamine + H2O <=> ADP + Orthophosphate + CTP + L-Glutamate (R00573, EC 6.3.4.2). Catalysed by CTP synthase: RB2501_12532.
4) CTP <=> CDP. ATP + CDP <=> ADP + CTP (R00570, EC 2.7.4.6). Catalysed by nucleoside-diphosphate kinase: RB2501_01705.

[Deoxyribonucleotide biosynthesis, ADP/GDP/CDP/UDP => dATP/dGTP/dCTP/dUTP (module M00053, complete in this genome)]
1) ADP => dADP. dADP + Thioredoxin disulfide + H2O <=> Thioredoxin + ADP (R02017, EC 1.17.4.1). Catalysed by ribonucleoside-diphosphate reductase alpha chain: RB2501_12307, RB2501_05770; ribonucleoside-diphosphate reductase beta chain: RB2501_05775.
2) dADP => dATP. ATP + dADP <=> ADP + dATP (R01137, EC 2.7.4.6). Catalysed by nucleoside-diphosphate kinase: RB2501_01705.
3) New starting compound: GDP => dGDP. dGDP + Thioredoxin disulfide + H2O <=> GDP + Thioredoxin (R02019, EC 1.17.4.1). Catalysed by ribonucleoside-diphosphate reductase alpha chain: RB2501_12307, RB2501_05770; ribonucleoside-diphosphate reductase beta chain: RB2501_05775.
4) dGDP => dGTP. ATP + dGDP <=> ADP + dGTP (R01857, EC 2.7.4.6). Catalysed by nucleoside-diphosphate kinase: RB2501_01705.
5) New starting compound: CDP => dCDP. dCDP + Thioredoxin disulfide + H2O <=> Thioredoxin + CDP (R02024, EC 1.17.4.1). Catalysed by ribonucleoside-diphosphate reductase alpha chain: RB2501_12307, RB2501_05770; ribonucleoside-diphosphate reductase beta chain: RB2501_05775.
6) dCDP <=> dCTP. ATP + dCDP <=> ADP + dCTP (R02326, EC 2.7.4.6). Catalysed by nucleoside-diphosphate kinase: RB2501_01705.
7) New starting compound: UDP => dUDP. dUDP + Thioredoxin disulfide + H2O <=> Thioredoxin + UDP (R02018, EC 1.17.4.1). Catalysed by ribonucleoside-diphosphate reductase alpha chain: RB2501_12307, RB2501_05770; ribonucleoside-diphosphate reductase beta chain: RB2501_05775.
8) dUDP <=> dUTP. ATP + dUDP <=> ADP + dUTP (R02331, EC 2.7.4.6). Catalysed by nucleoside-diphosphate kinase: RB2501_01705.

[De novo pyrimidine biosynthesis, glutamine (+ PRPP) => UMP (module M00051, partly present)]
1) L-Glutamine => Carbamoyl phosphate. 2 ATP + L-Glutamine + HCO3- + H2O <=> 2 ADP + Orthophosphate + L-Glutamate + Carbamoyl phosphate (R00575, EC 6.3.5.5). Catalysed by carbamoyl-phosphate synthase large subunit: RB2501_00271; carbamoyl-phosphate synthase small subunit: RB2501_09995.
2) Carbamoyl phosphate => N-Carbamoyl-L-aspartate. Carbamoyl phosphate + L-Aspartate <=> Orthophosphate + N-Carbamoyl-L-aspartate (R01397, EC 2.1.3.2). Catalysed by aspartate carbamoyltransferase catalytic subunit: RB2501_12769.
3) N-Carbamoyl-L-aspartate <=> (S)-Dihydroorotate. (S)-Dihydroorotate + H2O <=> N-Carbamoyl-L-aspartate (R01993, EC 3.5.2.3). Catalysed by dihydroorotase: RB2501_08370, RB2501_15444.
4) (S)-Dihydroorotate <=> Orotate. (S)-Dihydroorotate + Quinone <=> Orotate + Hydroquinone (R01868, EC 1.3.5.2). Catalysed by dihydroorotate dehydrogenase: RB2501_11332.
5) Orotate + 5-Phospho-alpha-D-ribose 1-diphosphate <=> Orotidine 5'-phosphate. Orotidine 5'-phosphate + Diphosphate <=> Orotate + 5-Phospho-alpha-D-ribose 1-diphosphate (R01870, EC 2.4.2.10). Catalysed by orotate phosphoribosyltransferase: RB2501_02300.
6) Orotidine 5'-phosphate => UMP. Orotidine 5'-phosphate <=> UMP + CO2 (R00965, EC 4.1.1.23). Catalysed by orotidine-5'-phosphate decarboxylase: RB2501_11062.

[Pyrimidine deoxyribonucleotide biosynthesis, UDP => dTTP (module M00938, partly present)]
1) UDP => dUDP. Reaction R02018 (RB2501_12307, RB2501_05770, RB2501_05775), as in step 7 of module M00053.
2) dUDP <=> dUTP. Reaction R02331 (RB2501_01705), as in step 8 of module M00053.
3) dUTP => dUMP. dUTP + H2O <=> dUMP + Diphosphate (R02100, EC 3.6.1.23). Catalysed by dUTP diphosphatase: RB2501_06525.
4) dUMP => dTMP. dUMP + 5,10-Methylenetetrahydrofolate <=> Dihydrofolate + dTMP (R02101, EC 2.1.1.45). Catalysed by thymidylate synthase: RB2501_03215.
5) dTMP => dTDP. Reaction R02094. No gene is listed for this step.
6) dTDP <=> dTTP. ATP + dTDP <=> ADP + dTTP (R02093, EC 2.7.4.6). Catalysed by nucleoside-diphosphate kinase: RB2501_01705.

[Further reactions]
* 3-Ureidopropionate => beta-Alanine. 3-Ureidopropionate + H2O <=> beta-Alanine + CO2 + Ammonia (R00905, EC 3.5.1.6). Catalysed by beta-ureidopropionase / N-carbamoyl-L-amino-acid hydrolase: RB2501_12582.
* (R)-3-Ureidoisobutyrate => (R)-3-Amino-2-methylpropanoate. (R)-3-Ureidoisobutyrate + H2O <=> (R)-3-Amino-2-methylpropanoate + CO2 + Ammonia (R04666, EC 3.5.1.6). Catalysed by beta-ureidopropionase / N-carbamoyl-L-amino-acid hydrolase: RB2501_12582.
* 3-Oxopropanoate => 3-Hydroxypropanoate. 3-Hydroxypropanoate + NADP+ <=> 3-Oxopropanoate + NADPH + H+ (R09289, EC 1.1.1.-). Catalysed by 3-hydroxy acid dehydrogenase / malonic semialdehyde reductase: RB2501_07645.
* Uracil => UMP. UMP + Diphosphate <=> Uracil + 5-Phospho-alpha-D-ribose 1-diphosphate (R00966, EC 2.4.2.9). Catalysed by pyrimidine operon attenuation protein / uracil phosphoribosyltransferase: RB2501_12322, RB2501_12764.
* UMP => Uridine. UMP + H2O <=> Uridine + Orthophosphate (R00963, EC 3.1.3.5). Catalysed by 5'-nucleotidase: RB2501_16049; 5'/3'-nucleotidase: RB2501_08895.
* Uridine => UMP. ATP + Uridine <=> ADP + UMP (R00964, EC 2.7.1.48). Catalysed by uridine kinase: RB2501_01590.
* Uridine => UMP. UTP + Uridine <=> UDP + UMP (R00967). Catalysed by uridine kinase: RB2501_01590.
* Uridine => UMP. GTP + Uridine <=> GDP + UMP (R00968, EC 2.7.1.48). Catalysed by uridine kinase: RB2501_01590.
* Uridine => UMP. ITP + Uridine <=> IDP + UMP (R00970). Catalysed by uridine kinase: RB2501_01590.
* Uridine <=> Uracil. Uridine + Orthophosphate <=> Uracil + alpha-D-Ribose 1-phosphate (R01876, EC 2.4.2.3). Catalysed by uridine phosphorylase: RB2501_14674.
* Uridine => UMP. dGTP + Uridine <=> dGDP + UMP (R01880). Catalysed by uridine kinase: RB2501_01590.
* Uridine => UMP. dTTP + Uridine <=> dTDP + UMP (R02097). Catalysed by uridine kinase: RB2501_01590.
* Uridine => UMP. dCTP + Uridine <=> dCDP + UMP (R02327). Catalysed by uridine kinase: RB2501_01590.
* Uridine => UMP. dUTP + Uridine <=> dUDP + UMP (R02332). Catalysed by uridine kinase: RB2501_01590.
* dUMP => Deoxyuridine. dUMP + H2O <=> Deoxyuridine + Orthophosphate (R02102, EC 3.1.3.5). Catalysed by 5'-nucleotidase: RB2501_16049; 5'/3'-nucleotidase: RB2501_08895.
* Deoxyuridine => dUMP. ATP + Deoxyuridine <=> ADP + dUMP (R02099, EC 2.7.1.21). Catalysed by thymidine kinase: RB2501_07405.
* Deoxyuridine <=> Uracil. Deoxyuridine + Orthophosphate <=> Uracil + 2-Deoxy-D-ribose 1-phosphate (R02484, EC 2.4.2.3, 2.4.2.4). Catalysed by uridine phosphorylase: RB2501_14674; thymidine phosphorylase: RB2501_04835.
* dTMP => Thymidine. dTMP + H2O <=> Thymidine + Orthophosphate (R01569, EC 3.1.3.5). Catalysed by 5'-nucleotidase: RB2501_16049; 5'/3'-nucleotidase: RB2501_08895.
* Thymidine => dTMP. ATP + Thymidine <=> ADP + dTMP (R01567, EC 2.7.1.21). Catalysed by thymidine kinase: RB2501_07405.
* Thymidine <=> Thymine + 2-Deoxy-D-ribose 1-phosphate. Thymidine + Orthophosphate <=> Thymine + 2-Deoxy-D-ribose 1-phosphate (R01570, EC 2.4.2.4). Catalysed by thymidine phosphorylase: RB2501_04835.
* dTTP => dTMP. dTTP + H2O <=> dTMP + Diphosphate (R11323, EC 3.6.1.-). Catalysed by nucleoside triphosphate pyrophosphatase: RB2501_13759.
* UTP => UMP. UTP + H2O <=> UMP + Diphosphate (R00662, EC 3.6.1.-). Catalysed by nucleoside triphosphate pyrophosphatase: RB2501_13759.
* CTP => CMP. CTP + H2O <=> CMP + Diphosphate (R00515, EC 3.6.1.-). Catalysed by nucleoside triphosphate pyrophosphatase: RB2501_13759.
* Cytidine => CMP. ATP + Cytidine <=> ADP + CMP (R00513, EC 2.7.1.48). Catalysed by uridine kinase: RB2501_01590.
* CMP => Cytidine. CMP + H2O <=> Cytidine + Orthophosphate (R00511, EC 3.1.3.5). Catalysed by 5'-nucleotidase: RB2501_16049; 5'/3'-nucleotidase: RB2501_08895.
* Cytidine => CMP. UTP + Cytidine <=> UDP + CMP (R00516). Catalysed by uridine kinase: RB2501_01590.
* CMP <=> CDP. ATP + CMP <=> ADP + CDP (R00512, EC 2.7.4.25). Catalysed by CMP/dCMP kinase: RB2501_12749.
* dCMP => dUMP. dCMP + H2O <=> dUMP + Ammonia (R01663, EC 3.5.4.12). Catalysed by dCMP deaminase: RB2501_05825.
* dCMP => Deoxycytidine. dCMP + H2O <=> Deoxycytidine + Orthophosphate (R01664, EC 3.1.3.5). Catalysed by 5'-nucleotidase: RB2501_16049; 5'/3'-nucleotidase: RB2501_08895.
* Deoxycytidine => dCMP. ATP + Deoxycytidine <=> ADP + dCMP (R01666, EC 2.7.1.74). Catalysed by deoxyadenosine/deoxycytidine kinase: RB2501_03160.
* dCMP <=> dCDP. ATP + dCMP <=> ADP + dCDP (R01665, EC 2.7.4.25). Catalysed by CMP/dCMP kinase: RB2501_12749.
* 2'-Deoxy-5-hydroxymethylcytidine-5'-diphosphate => 2'-Deoxy-5-hydroxymethylcytidine-5'-triphosphate. 2'-Deoxy-5-hydroxymethylcytidine-5'-diphosphate + ATP <=> 2'-Deoxy-5-hydroxymethylcytidine-5'-triphosphate + ADP (R00139, EC 2.7.4.6). Catalysed by nucleoside-diphosphate kinase: RB2501_01705.
* Deoxycytidine => Deoxyuridine. Deoxycytidine + H2O <=> Deoxyuridine + Ammonia (R02485, EC 3.5.4.5). Catalysed by cytidine deaminase: RB2501_09635.
* Cytidine => CMP. GTP + Cytidine <=> GDP + CMP (R00517, EC 2.7.1.48). Catalysed by uridine kinase: RB2501_01590.
* Cytidine => CMP. dATP + Cytidine <=> dADP + CMP (R01548). Catalysed by uridine kinase: RB2501_01590.
* Cytidine => Uridine. Cytidine + H2O <=> Uridine + Ammonia (R01878, EC 3.5.4.5). Catalysed by cytidine deaminase: RB2501_09635.
* Cytidine => CMP. dGTP + Cytidine <=> dGDP + CMP (R02091). Catalysed by uridine kinase: RB2501_01590.
* Cytidine => CMP. dCTP + Cytidine <=> dCDP + CMP (R02371). Catalysed by uridine kinase: RB2501_01590.
* Cytidine => CMP. dUTP + Cytidine <=> dUDP + CMP (R02372). Catalysed by uridine kinase: RB2501_01590.
* 3'-UMP => Uridine. 3'-UMP + H2O <=> Uridine + Orthophosphate (R01877, EC 3.1.3.6). Catalysed by 5'/3'-nucleotidase: RB2501_08895.
* 3'-CMP => Cytidine. 3'-CMP + H2O <=> Cytidine + Orthophosphate (R02370, EC 3.1.3.6). Catalysed by 5'/3'-nucleotidase: RB2501_08895.

[Modules complete in this genome]
* Pyrimidine ribonucleotide biosynthesis, UMP => UDP/UTP,CDP/CTP (M00052)
* Deoxyribonucleotide biosynthesis, ADP/GDP/CDP/UDP => dATP/dGTP/dCTP/dUTP (M00053)
